A KEGG organism pathway
Organism: Aminobacterium sp. MB27-C1 (Prokaryotes > Bacteria > Synergistota > Aminobacterium)
Genes are placed on KEGG's reference pathway by orthology. The organism may not use every step.

Reactions:
* (S)-Methylmalonyl-CoA => (R)-Methylmalonyl-CoA. (R)-Methylmalonyl-CoA <=> (S)-Methylmalonyl-CoA (R02765, EC 5.1.99.1). Catalysed by methylmalonyl-CoA/ethylmalonyl-CoA epimerase: mce (RBH88_09475).
* (R)-Methylmalonyl-CoA <=> Succinyl-CoA (R00833, EC 5.4.99.2). Catalysed by methylmalonyl-CoA mutase, N-terminal domain: RBH88_05620; methylmalonyl-CoA mutase, C-terminal domain: RBH88_05625.
* Fumarate <=> (S)-Malate. (S)-Malate <=> Fumarate + H2O (R01082, EC 4.2.1.2). Catalysed by fumarate hydratase, class II: fumC (RBH88_10270).
* Acetoacetyl-CoA => Acetyl-CoA. 2 Acetyl-CoA <=> CoA + Acetoacetyl-CoA (R00238, EC 2.3.1.9). Catalysed by acetyl-CoA C-acetyltransferase: RBH88_04240.
* Acetyl-CoA => Pyruvate. 2 Reduced ferredoxin + Acetyl-CoA + CO2 + 2 H+ <=> 2 Oxidized ferredoxin + Pyruvate + CoA (R01196, EC 1.2.7.1, 1.2.7.11). Catalysed by pyruvate ferredoxin oxidoreductase alpha subunit: porA (RBH88_08210); pyruvate ferredoxin oxidoreductase beta subunit: RBH88_08205; pyruvate ferredoxin oxidoreductase delta subunit: RBH88_08215; pyruvate ferredoxin oxidoreductase gamma subunit: RBH88_08220; 2-oxoglutarate/2-oxoacid ferredoxin oxidoreductase subunit alpha: RBH88_02600, vorB (RBH88_05060), RBH88_06170, RBH88_07870; 2-oxoglutarate/2-oxoacid ferredoxin oxidoreductase subunit beta: RBH88_02605, RBH88_05065, RBH88_06165, RBH88_07865; pyruvate-ferredoxin/flavodoxin oxidoreductase: nifJ (RBH88_04750).
* Acetyl-CoA => Pyruvate. Pyruvate + CoA + Oxidized flavodoxin <=> Acetyl-CoA + CO2 + Reduced flavodoxin (R10866, EC 1.2.8.1). Catalysed by pyruvate-ferredoxin/flavodoxin oxidoreductase: nifJ.
* Pyruvate => Phosphoenolpyruvate. ATP + Pyruvate + H2O <=> AMP + Phosphoenolpyruvate + Orthophosphate (R00199, EC 2.7.9.2). Catalysed by pyruvate, water dikinase: ppsA (RBH88_06350).
* Pyruvate => Phosphoenolpyruvate. ATP + Pyruvate + Orthophosphate <=> AMP + Phosphoenolpyruvate + Diphosphate (R00206, EC 2.7.9.1). Catalysed by pyruvate, orthophosphate dikinase: ppdK (RBH88_06355).
* Pyruvate => Oxaloacetate. ATP + Pyruvate + HCO3- <=> ADP + Orthophosphate + Oxaloacetate (R00344, EC 6.4.1.1). Catalysed by pyruvate carboxylase subunit B: RBH88_06415.
* Succinate => Succinyl-CoA. ATP + Succinate + CoA <=> ADP + Orthophosphate + Succinyl-CoA (R00405, EC 6.2.1.5). Catalysed by succinyl-CoA synthetase alpha subunit: sucD (RBH88_07850); succinyl-CoA synthetase beta subunit: RBH88_07855.
* Succinyl-CoA => 2-Oxoglutarate. 2 Reduced ferredoxin + Succinyl-CoA + CO2 + 2 H+ <=> 2 Oxidized ferredoxin + 2-Oxoglutarate + CoA (R01197, EC 1.2.7.11, 1.2.7.3). Catalysed by 2-oxoglutarate/2-oxoacid ferredoxin oxidoreductase subunit alpha: RBH88_02600, vorB, RBH88_06170, RBH88_07870; 2-oxoglutarate/2-oxoacid ferredoxin oxidoreductase subunit beta: RBH88_02605, RBH88_05065, RBH88_06165, RBH88_07865; 2-oxoglutarate ferredoxin oxidoreductase subunit delta: RBH88_05055, RBH88_06175, RBH88_07845; 2-oxoglutarate ferredoxin oxidoreductase subunit gamma: RBH88_05070, RBH88_06160, RBH88_07860.
* Formate + Tetrahydrofolate => 10-Formyltetrahydrofolate. Tetrahydrofolate + Formate + ATP <=> ADP + Orthophosphate + 10-Formyltetrahydrofolate (R00943, EC 6.3.4.3). Catalysed by formate--tetrahydrofolate ligase: RBH88_01900, RBH88_01945.
* 10-Formyltetrahydrofolate => 5,10-Methenyltetrahydrofolate. 5,10-Methenyltetrahydrofolate + H2O <=> 10-Formyltetrahydrofolate + H+ (R01655, EC 3.5.4.9). Catalysed by methylenetetrahydrofolate dehydrogenase (NADP+) / methenyltetrahydrofolate cyclohydrolase: folD (RBH88_01905); methenyltetrahydrofolate cyclohydrolase: RBH88_11085, RBH88_01940.
* 5,10-Methenyltetrahydrofolate => 5,10-Methylenetetrahydrofolate. 5,10-Methylenetetrahydrofolate + NADP+ <=> 5,10-Methenyltetrahydrofolate + NADPH (R01220, EC 1.5.1.5). Catalysed by methylenetetrahydrofolate dehydrogenase (NADP+) / methenyltetrahydrofolate cyclohydrolase: folD.
* Acetyl phosphate <=> Acetate. ATP + Acetate <=> ADP + Acetyl phosphate (R00315, EC 2.7.2.1). Catalysed by acetate kinase: RBH88_04780.

Name of this pathway: Carbon fixation pathways in prokaryotes - Aminobacterium sp. MB27-C1
KEGG pathway amiz00720
Class: Metabolism > Energy metabolism
